AGORA2 Dialister succinatiphilus YIT 11850: Fructose and mannose metabolism
Organism: Dialister succinatiphilus YIT 11850
5 reactions and 6 genes.

- D-Fructose 1-phosphate <=> Dihydroxyacetone phosphate + D-Glyceraldehyde in the cytosol. D-Fructose 1-Phosphate D-Glyceraldehyde-3-Phosphate-Lyase (EC 4.1.2.13), encoded by g.27482.CDS.995. Rhea 30854; KEGG R02568; MetaNetX MNXR99460.
- ATP + D-Glyceraldehyde => ADP + Glyceraldehyde 3-phosphate + H+ in the cytosol. Triokinase (EC 2.7.1.28), encoded by g.27482.CDS.1262. KEGG R01059; MetaNetX MNXR104940.
- D-Mannose 1-phosphate <=> D-Mannose 6-phosphate in the cytosol. Phosphomannomutase (EC 5.4.2.8), encoded by g.27482.CDS.178 or g.27482.CDS.420. Rhea 11143; KEGG R01818; MetaNetX MNXR101729.
- D-glucose <=> D-Fructose in the cytosol. xylose isomerase (EC 5.3.1.5), encoded by g.27482.CDS.1923. MetaNetX MNXR93649.
- ATP + D-Fructose => ADP + D-Fructose 6-phosphate + H+ in the cytosol. Hexokinase (D-Fructose:ATP) (EC 2.7.1.1, 2.7.1.4), encoded by g.27482.CDS.1574. KEGG R00867; MetaNetX MNXR100614.

Genes: g.27482.CDS.995, g.27482.CDS.1574, g.27482.CDS.178, g.27482.CDS.420, g.27482.CDS.1262, g.27482.CDS.1923